RNA processing > RNA modification > pseudouridylation > dual-specificity tRNA/rRNA pseudouridine synthase (RluA)
Tripterygium wilfordii, MapMan bin assignment (PLAZA 5.0)

Identifier: 16.5.3.4
Parent bin: RNA processing > RNA modification > pseudouridylation

Genes assigned to this bin (5):
- TWI15G0354
- TWI14G0152
- TWI36G0910
- TWI79G1558
- TWI18G1132
